# Citrate cycle (TCA cycle) - Streptacidiphilus sp. P02-A3a
KEGG pathway strh00020
Organism: Streptacidiphilus sp. P02-A3a (Prokaryotes > Bacteria > Actinomycetota > Streptacidiphilus)
The steps and any description are KEGG's general ones. This genome's genes are matched to them by orthology.
Class: Metabolism > Carbohydrate metabolism

The citrate cycle (TCA cycle, Krebs cycle) is an important aerobic pathway for the final steps of the oxidation of carbohydrates and fatty acids. The cycle starts with acetyl-CoA, the activated form of acetate, derived from glycolysis and pyruvate oxidation for carbohydrates and from beta oxidation of fatty acids. The two-carbon acetyl group in acetyl-CoA is transferred to the four-carbon compound of oxaloacetate to form the six-carbon compound of citrate. In a series of reactions two carbons in citrate are oxidized to CO2 and the reaction pathway supplies NADH for use in the oxidative phosphorylation and other metabolic processes. The pathway also supplies important precursor metabolites including 2-oxoglutarate. At the end of the cycle the remaining four-carbon part is transformed back to oxaloacetate. According to the genome sequence data, many organisms seem to lack genes for the full cycle, but contain genes for specific segments.

Citrate cycle (TCA cycle, Krebs cycle) (module M00009, complete in this genome):
1) Acetyl-CoA + Oxaloacetate <=> Citrate. Citrate + CoA <=> Acetyl-CoA + H2O + Oxaloacetate (R00351, EC 2.3.3.1). Catalysed by citrate synthase: GXP74_04005, GXP74_07075.
2) Citrate <=> Isocitrate. Citrate <=> cis-Aconitate + H2O (R01325, EC 4.2.1.3). Catalysed by aconitate hydratase: acnA (GXP74_31495). Then: Isocitrate <=> cis-Aconitate + H2O (R01900, EC 4.2.1.3). Catalysed by aconitate hydratase: acnA. Alternatively: Citrate <=> Isocitrate (R01324, EC 4.2.1.3). Catalysed by aconitate hydratase: acnA.
3) Isocitrate => 2-Oxoglutarate. Isocitrate + NADP+ <=> Oxalosuccinate + NADPH + H+ (R01899, EC 1.1.1.42). Catalysed by isocitrate dehydrogenase: GXP74_25685. Then: Oxalosuccinate <=> 2-Oxoglutarate + CO2 (R00268, EC 1.1.1.42). Catalysed by isocitrate dehydrogenase: GXP74_25685. Alternatively: Isocitrate + NADP+ <=> 2-Oxoglutarate + CO2 + NADPH + H+ (R00267, EC 1.1.1.42). Catalysed by isocitrate dehydrogenase: GXP74_25685.
4) 2-Oxoglutarate + Enzyme N6-(lipoyl)lysine => [Dihydrolipoyllysine-residue succinyltransferase] S-succinyldihydrolipoyllysine. 2-Oxoglutarate + Thiamin diphosphate <=> 3-Carboxy-1-hydroxypropyl-ThPP + CO2 (R00621, EC 1.2.4.2). Catalysed by multifunctional 2-oxoglutarate metabolism enzyme: GXP74_34440. Then: 3-Carboxy-1-hydroxypropyl-ThPP + Enzyme N6-(lipoyl)lysine <=> [Dihydrolipoyllysine-residue succinyltransferase] S-succinyldihydrolipoyllysine + Thiamin diphosphate (R03316, EC 1.2.4.2). Catalysed by multifunctional 2-oxoglutarate metabolism enzyme: GXP74_34440. Alternatively: 2-Oxoglutarate + Enzyme N6-(lipoyl)lysine <=> [Dihydrolipoyllysine-residue succinyltransferase] S-succinyldihydrolipoyllysine + CO2 (R01700, EC 1.2.4.2). Catalysed by multifunctional 2-oxoglutarate metabolism enzyme: GXP74_34440.
5) [Dihydrolipoyllysine-residue succinyltransferase] S-succinyldihydrolipoyllysine <=> Succinyl-CoA + Enzyme N6-(dihydrolipoyl)lysine. Succinyl-CoA + Enzyme N6-(dihydrolipoyl)lysine <=> CoA + [Dihydrolipoyllysine-residue succinyltransferase] S-succinyldihydrolipoyllysine (R02570, EC 2.3.1.61). Catalysed by 2-oxoglutarate dehydrogenase E2 component (dihydrolipoamide succinyltransferase): GXP74_18160; multifunctional 2-oxoglutarate metabolism enzyme: GXP74_34440.
6) Enzyme N6-(dihydrolipoyl)lysine <=> Enzyme N6-(lipoyl)lysine. Enzyme N6-(dihydrolipoyl)lysine + NAD+ <=> Enzyme N6-(lipoyl)lysine + NADH + H+ (R07618, EC 1.8.1.4). Catalysed by dihydrolipoyl dehydrogenase: lpdA (GXP74_09815), lpdA (GXP74_24930).
Alternative to steps 4-5: 2-Oxoglutarate <=> Succinyl-CoA. 2 Reduced ferredoxin + Succinyl-CoA + CO2 + 2 H+ <=> 2 Oxidized ferredoxin + 2-Oxoglutarate + CoA (R01197, EC 1.2.7.11, 1.2.7.3). Catalysed by 2-oxoglutarate/2-oxoacid ferredoxin oxidoreductase subunit alpha: GXP74_04280, GXP74_26510; 2-oxoglutarate/2-oxoacid ferredoxin oxidoreductase subunit beta: GXP74_04285, GXP74_26515.
7) Succinyl-CoA <=> Succinate. ATP + Succinate + CoA <=> ADP + Orthophosphate + Succinyl-CoA (R00405, EC 6.2.1.5). Catalysed by succinyl-CoA synthetase alpha subunit: sucD (GXP74_34840); succinyl-CoA synthetase beta subunit: sucC (GXP74_34845).
8) Succinate <=> Fumarate. Quinone + Succinate <=> Hydroquinone + Fumarate (R02164, EC 1.3.5.1). Catalysed by succinate dehydrogenase flavoprotein subunit: GXP74_05110, GXP74_19315, GXP74_34685; succinate dehydrogenase iron-sulfur subunit: GXP74_05105, GXP74_19310, GXP74_34690; succinate dehydrogenase cytochrome b subunit: GXP74_19320, sdhC (GXP74_34675); succinate dehydrogenase membrane anchor subunit: GXP74_34680.
9) Fumarate <=> (S)-Malate. (S)-Malate <=> Fumarate + H2O (R01082, EC 4.2.1.2). Catalysed by fumarate hydratase, class I: GXP74_05005; fumarate hydratase, class II: GXP74_04995.
10) (S)-Malate <=> Oxaloacetate. (S)-Malate + NAD+ <=> Oxaloacetate + NADH + H+ (R00342, EC 1.1.1.37). Catalysed by malate dehydrogenase: GXP74_34780.

Pyruvate oxidation, pyruvate => acetyl-CoA (module M00307, complete in this genome):
1) Pyruvate + Thiamin diphosphate => 2-(alpha-Hydroxyethyl)thiamine diphosphate. Pyruvate + Thiamin diphosphate <=> 2-(alpha-Hydroxyethyl)thiamine diphosphate + CO2 (R00014, EC 1.2.4.1). Catalysed by pyruvate dehydrogenase E1 component: aceE (GXP74_08500).
2) 2-(alpha-Hydroxyethyl)thiamine diphosphate + Enzyme N6-(lipoyl)lysine <=> [Dihydrolipoyllysine-residue acetyltransferase] S-acetyldihydrolipoyllysine + Thiamin diphosphate (R03270, EC 1.2.4.1). Catalysed by pyruvate dehydrogenase E1 component: aceE.
3) [Dihydrolipoyllysine-residue acetyltransferase] S-acetyldihydrolipoyllysine <=> Acetyl-CoA + Enzyme N6-(dihydrolipoyl)lysine. Acetyl-CoA + Enzyme N6-(dihydrolipoyl)lysine <=> CoA + [Dihydrolipoyllysine-residue acetyltransferase] S-acetyldihydrolipoyllysine (R02569, EC 2.3.1.12). Catalysed by pyruvate dehydrogenase E2 component (dihydrolipoyllysine-residue acetyltransferase): sucB (GXP74_09810).
Alternative to steps 1-3: Pyruvate => Acetyl-CoA. Pyruvate + CoA + NAD+ <=> Acetyl-CoA + CO2 + NADH + H+ (R00209, EC 1.2.1.104). Catalysed by pyruvate dehydrogenase E1 component: aceE; dihydrolipoyl dehydrogenase: lpdA; pyruvate dehydrogenase E2 component (dihydrolipoyllysine-residue acetyltransferase): sucB. Alternatively: 2 Reduced ferredoxin + Acetyl-CoA + CO2 + 2 H+ <=> 2 Oxidized ferredoxin + Pyruvate + CoA (R01196, EC 1.2.7.11). Catalysed by 2-oxoglutarate/2-oxoacid ferredoxin oxidoreductase subunit alpha: GXP74_04280, GXP74_26510; 2-oxoglutarate/2-oxoacid ferredoxin oxidoreductase subunit beta: GXP74_04285, GXP74_26515.
4) Enzyme N6-(dihydrolipoyl)lysine <=> Enzyme N6-(lipoyl)lysine. Reaction R07618 (lpdA), as in step 6 of module M00009.

Further reactions:
Oxaloacetate => Phosphoenolpyruvate. GTP + Oxaloacetate <=> GDP + Phosphoenolpyruvate + CO2 (R00431, EC 4.1.1.32). Catalysed by phosphoenolpyruvate carboxykinase (GTP): GXP74_04875.
Oxaloacetate => Phosphoenolpyruvate. ITP + Oxaloacetate <=> IDP + Phosphoenolpyruvate + CO2 (R00726, EC 4.1.1.32). Catalysed by phosphoenolpyruvate carboxykinase (GTP): GXP74_04875.

Compounds on the reference map, across all species:
Pyruvate; Acetyl-CoA; 2-Oxoglutarate; Oxaloacetate; Succinate; Thiamin diphosphate; Phosphoenolpyruvate; Succinyl-CoA; Fumarate; (S)-Malate; Citrate; Isocitrate; cis-Aconitate; 2-(alpha-Hydroxyethyl)thiamine diphosphate; Oxalosuccinate; 3-Carboxy-1-hydroxypropyl-ThPP; Enzyme N6-(lipoyl)lysine; Enzyme N6-(dihydrolipoyl)lysine; [Dihydrolipoyllysine-residue succinyltransferase] S-succinyldihydrolipoyllysine; [Dihydrolipoyllysine-residue acetyltransferase] S-acetyldihydrolipoyllysine

Modules complete in this genome:
Citrate cycle, first carbon oxidation, oxaloacetate => 2-oxoglutarate (M00010)
Citrate cycle, second carbon oxidation, 2-oxoglutarate => oxaloacetate (M00011)
Gluconeogenesis, oxaloacetate => fructose-6P (M00003)
Citrate cycle (TCA cycle, Krebs cycle) (M00009)
Pyruvate oxidation, pyruvate => acetyl-CoA (M00307)

Related pathways:
Glycolysis / Gluconeogenesis; Ascorbate and aldarate metabolism; Fatty acid biosynthesis; Fatty acid degradation; Oxidative phosphorylation; Arginine biosynthesis; Alanine, aspartate and glutamate metabolism; Valine, leucine and isoleucine degradation; Tyrosine metabolism; D-Amino acid metabolism; Glyoxylate and dicarboxylate metabolism
